3-deoxy-D-manno-octulosonate biosynthesis in Flavobacterium hydrocarbonoxydans

Class: Carbohydrate biosynthesis. Proteins placed by automatic annotation (unreviewed entries).

Sub-pathway: 3-deoxy-D-manno-octulosonate from D-ribulose 5-phosphate
Step 2 of 3: 3-deoxy-8-phosphooctulonate synthase (EC 2.5.1.55). Genes: kdsA (GON26_00675, A0A6I4NEA9)
  D-arabinose 5-phosphate + phosphoenolpyruvate + H2O = 3-deoxy-alpha-D-manno-2-octulosonate-8-phosphate + phosphate [RHEA:14053]
